Tetrahydrofolate biosynthesis in Lacrimispora celerecrescens

Class: Cofactor biosynthesis. Proteins placed by automatic annotation (unreviewed entries).

Sub-pathway: 5,6,7,8-tetrahydrofolate from 7,8-dihydrofolate
Step 1 of 1: dihydrofolate reductase (EC 1.5.1.3). Genes: IO98_08525 (A0A084JP81)
  (6S)-5,6,7,8-tetrahydrofolate + NADP(+) = 7,8-dihydrofolate + NADPH + H(+) [RHEA:15009]
